Amino acid metabolism > biosynthesis > aspartate family > aspartate-derived amino acids > bifunctional homoserine dehydrogenase and aspartate kinase
Lonicera japonica, MapMan bin assignment (PLAZA 5.0)

Identifier: 4.1.2.2.4
Parent bin: Amino acid metabolism > biosynthesis > aspartate family > aspartate-derived amino acids

Genes assigned to this bin (1):
- Lj8A621G19
